Arginine and proline metabolism - Mariniblastus fucicola
KEGG pathway mff00330
Organism: Mariniblastus fucicola (Prokaryotes > Bacteria > Planctomycetota > Mariniblastus)
Derived from the reference map by orthology, which does not show that the pathway is active here.
Class: Metabolism > Amino acid metabolism

Proline biosynthesis, glutamate => proline (module M00015, complete in this genome):
(1) L-Glutamate => L-Glutamyl 5-phosphate. ATP + L-Glutamate <=> ADP + L-Glutamyl 5-phosphate (R00239, EC 2.7.2.11). Catalysed by glutamate 5-kinase: proB (MFFC18_30700).
(2) L-Glutamyl 5-phosphate => L-Glutamate 5-semialdehyde. L-Glutamate 5-semialdehyde + Orthophosphate + NADP+ <=> L-Glutamyl 5-phosphate + NADPH + H+ (R03313, EC 1.2.1.41). Catalysed by glutamate-5-semialdehyde dehydrogenase: proA (MFFC18_27530).
(3) L-Glutamate 5-semialdehyde <=> (S)-1-Pyrroline-5-carboxylate. L-Glutamate 5-semialdehyde <=> (S)-1-Pyrroline-5-carboxylate + H2O (R03314). Non-enzymatic.
(4) (S)-1-Pyrroline-5-carboxylate <=> L-Proline. L-Proline + NADP+ <=> (S)-1-Pyrroline-5-carboxylate + NADPH + H+ (R01251, EC 1.5.1.2). Catalysed by pyrroline-5-carboxylate reductase: proC (MFFC18_18000).

Proline degradation, proline => glutamate (module M00970, complete in this genome):
(1) L-Proline => (S)-1-Pyrroline-5-carboxylate. L-Proline + Quinone <=> (S)-1-Pyrroline-5-carboxylate + Hydroquinone (R01253, EC 1.5.5.2). Catalysed by RHH-type transcriptional regulator, proline utilization regulon repressor / proline dehydrogenase / delta 1-pyrroline-5-carboxylate dehydrogenase: putA (MFFC18_07120).
(2) (S)-1-Pyrroline-5-carboxylate <=> L-Glutamate 5-semialdehyde. L-Glutamate 5-semialdehyde <=> (S)-1-Pyrroline-5-carboxylate + H2O (R03314). Non-enzymatic.
(3) L-Glutamate 5-semialdehyde => L-Glutamate. L-Glutamate 5-semialdehyde + NADP+ + H2O <=> L-Glutamate + NADPH + H+ (R13148, EC 1.2.1.88). Catalysed by RHH-type transcriptional regulator, proline utilization regulon repressor / proline dehydrogenase / delta 1-pyrroline-5-carboxylate dehydrogenase: putA.

Arginine succinyltransferase pathway, arginine => glutamate (module M00879, partly present):
(1) L-Arginine => N2-Succinyl-L-arginine. Succinyl-CoA + L-Arginine <=> CoA + N2-Succinyl-L-arginine (R00832, EC 2.3.1.109). Catalysed by arginine N-succinyltransferase: astA (MFFC18_10410).
(2) N2-Succinyl-L-arginine => N2-Succinyl-L-ornithine. N2-Succinyl-L-arginine + 2 H2O <=> N2-Succinyl-L-ornithine + CO2 + 2 Ammonia (R04189, EC 3.5.3.23). Catalysed by succinylarginine dihydrolase: astB (MFFC18_33830).
(3) N2-Succinyl-L-ornithine => N-Succinyl-L-glutamate 5-semialdehyde. Reaction R04217. No gene is listed for this step.
(4) N-Succinyl-L-glutamate 5-semialdehyde => N-Succinyl-L-glutamate. N-Succinyl-L-glutamate 5-semialdehyde + NAD+ + H2O <=> N-Succinyl-L-glutamate + NADH + H+ (R05049, EC 1.2.1.71). Catalysed by succinylglutamic semialdehyde dehydrogenase: astD (MFFC18_10400).
(5) N-Succinyl-L-glutamate => L-Glutamate. Reaction R00411. No gene is listed for this step.

Further reactions:
* L-Arginine => Agmatine. L-Arginine <=> Agmatine + CO2 (R00566, EC 4.1.1.19). Catalysed by arginine decarboxylase: speA (MFFC18_07310).
* N4-Acetylaminobutanal => 4-Acetamidobutanoate. N4-Acetylaminobutanal + NAD+ + H2O <=> 4-Acetamidobutanoate + NADH + H+ (R05050, EC 1.2.1.3). Catalysed by aldehyde dehydrogenase (NAD+): aldA (MFFC18_28880).
* (S)-1-Pyrroline-5-carboxylate <=> L-Proline. L-Proline + NAD+ <=> (S)-1-Pyrroline-5-carboxylate + NADH + H+ (R01248, EC 1.5.1.2). Catalysed by pyrroline-5-carboxylate reductase: proC.
* Agmatine => N-Carbamoylputrescine. Agmatine + H2O <=> N-Carbamoylputrescine + Ammonia (R01416, EC 3.5.3.12). Catalysed by agmatine deiminase: aguA (MFFC18_41150).
* N-Carbamoylputrescine => Putrescine. N-Carbamoylputrescine + H2O <=> Putrescine + CO2 + Ammonia (R01152, EC 3.5.1.53). Catalysed by N-carbamoylputrescine amidase: MFFC18_45260.
* 4-Aminobutyraldehyde => 4-Aminobutanoate. 4-Aminobutyraldehyde + NADP+ + H2O <=> 4-Aminobutanoate + NADPH + H+ (R01986, EC 1.2.1.3). Catalysed by aldehyde dehydrogenase (NAD+): aldA.
* 4-Aminobutyraldehyde => 4-Aminobutanoate. 4-Aminobutyraldehyde + NAD+ + H2O <=> 4-Aminobutanoate + NADH + H+ (R02549, EC 1.2.1.3). Catalysed by aldehyde dehydrogenase (NAD+): aldA.
* Creatinine <=> Creatine. Creatinine + H2O <=> Creatine (R01884, EC 3.5.2.10). Catalysed by creatinine amidohydrolase: crnA (MFFC18_44360).
* L-Glutamate 5-semialdehyde => L-Glutamate. L-Glutamate 5-semialdehyde + NAD+ + H2O <=> L-Glutamate + NADH + H+ (R00245, EC 1.2.1.88). Catalysed by RHH-type transcriptional regulator, proline utilization regulon repressor / proline dehydrogenase / delta 1-pyrroline-5-carboxylate dehydrogenase: putA.
* (S)-1-Pyrroline-5-carboxylate => L-Glutamate. (S)-1-Pyrroline-5-carboxylate + NAD+ + 2 H2O <=> L-Glutamate + NADH + H+ (R00707, EC 1.2.1.88). Catalysed by RHH-type transcriptional regulator, proline utilization regulon repressor / proline dehydrogenase / delta 1-pyrroline-5-carboxylate dehydrogenase: putA.
* L-1-Pyrroline-3-hydroxy-5-carboxylate => Hydroxyproline. Hydroxyproline + NAD+ <=> L-1-Pyrroline-3-hydroxy-5-carboxylate + NADH + H+ (R03291, EC 1.5.1.2). Catalysed by pyrroline-5-carboxylate reductase: proC.
* L-1-Pyrroline-3-hydroxy-5-carboxylate => Hydroxyproline. Hydroxyproline + NADP+ <=> L-1-Pyrroline-3-hydroxy-5-carboxylate + NADPH + H+ (R03293, EC 1.5.1.2). Catalysed by pyrroline-5-carboxylate reductase: proC.
* L-4-Hydroxyglutamate semialdehyde => L-erythro-4-Hydroxyglutamate. L-erythro-4-Hydroxyglutamate + NADH + H+ <=> L-4-Hydroxyglutamate semialdehyde + NAD+ + H2O (R05051, EC 1.2.1.88). Catalysed by RHH-type transcriptional regulator, proline utilization regulon repressor / proline dehydrogenase / delta 1-pyrroline-5-carboxylate dehydrogenase: putA.
* L-erythro-4-Hydroxyglutamate => (4R)-4-Hydroxy-2-oxoglutarate. L-erythro-4-Hydroxyglutamate + 2-Oxoglutarate <=> (4R)-4-Hydroxy-2-oxoglutarate + L-Glutamate (R05052, EC 2.6.1.1). Catalysed by aspartate aminotransferase: aspC_1 (MFFC18_15770), MFFC18_42120; aspartate aminotransferase: aspC_2 (MFFC18_15950).
* L-1-Pyrroline-3-hydroxy-5-carboxylate => L-erythro-4-Hydroxyglutamate. L-1-Pyrroline-3-hydroxy-5-carboxylate + NAD+ + 2 H2O <=> L-erythro-4-Hydroxyglutamate + NADH + H+ (R04444, EC 1.2.1.88). Catalysed by RHH-type transcriptional regulator, proline utilization regulon repressor / proline dehydrogenase / delta 1-pyrroline-5-carboxylate dehydrogenase: putA.
* L-1-Pyrroline-3-hydroxy-5-carboxylate => L-erythro-4-Hydroxyglutamate. L-1-Pyrroline-3-hydroxy-5-carboxylate + NADP+ + 2 H2O <=> L-erythro-4-Hydroxyglutamate + NADPH + H+ (R04445, EC 1.2.1.88). Catalysed by RHH-type transcriptional regulator, proline utilization regulon repressor / proline dehydrogenase / delta 1-pyrroline-5-carboxylate dehydrogenase: putA.

Compounds on the reference map, across all species:
Peptide; S-Adenosyl-L-methionine; Pyruvate; L-Glutamate; Glyoxylate; L-Arginine; L-Ornithine; Urea; Putrescine; L-Proline; Agmatine; Sarcosine; p-Coumaroyl-CoA; Creatine; Spermidine; 4-Aminobutanoate; Feruloyl-CoA; 5-Aminopentanoate; N-Carbamoylputrescine; L-Aspartate 4-semialdehyde; Nitric oxide; 4-Aminobutyraldehyde; Guanidinoacetate; Spermine; D-Proline; Creatinine; Homocarnosine; 1,3-Diaminopropane; 4-Guanidinobutanoate; N-Carbamoylsarcosine; 5-Amino-2-oxopentanoic acid; S-Adenosylmethioninamine; Hydroxyproline; L-Glutamate 5-semialdehyde; N-Acetyl-L-glutamate 5-semialdehyde; Nopaline; Phosphocreatine; N-Methylhydantoin; 4-Guanidinobutanal; N-Acetylputrescine; 4-Acetamidobutanoate; 4-Guanidinobutanamide; Phosphoguanidinoacetate; L-Glutamyl 5-phosphate; N2-Succinyl-L-arginine; Norspermidine; N2-Succinyl-L-ornithine; 1-Pyrroline-2-carboxylate; 5-Guanidino-2-oxopentanoate; (S)-1-Pyrroline-5-carboxylate; Octopine; L-1-Pyrroline-3-hydroxy-5-carboxylate; trans-3-Hydroxy-L-proline; N-Succinyl-L-glutamate; N-Succinyl-L-glutamate 5-semialdehyde; N(omega)-Hydroxyarginine; N4-Acetylaminobutanal; L-4-Hydroxyglutamate semialdehyde; L-Arginine phosphate; (4R)-4-Hydroxy-2-oxoglutarate; L-erythro-4-Hydroxyglutamate; Feruloylputrescine; gamma-L-Glutamylputrescine; gamma-Glutamyl-gamma-aminobutyraldehyde; 4-(L-gamma-Glutamylamino)butanoate; Carboxyspermidine; Carboxynorspermidine; p-Coumaroylputrescine; cis-3-Hydroxy-L-proline; N1-(3-Aminopropyl)agmatine; N1-[(S)-3-amino-3-carboxypropyl]agmatine

Modules complete in this genome:
* Proline biosynthesis, glutamate => proline (M00015)
* Proline degradation, proline => glutamate (M00970)

Related pathways:
* Citrate cycle (TCA cycle); Arginine biosynthesis; Alanine, aspartate and glutamate metabolism; Glycine, serine and threonine metabolism; Cysteine and methionine metabolism; Lysine degradation; beta-Alanine metabolism; D-Amino acid metabolism; Glutathione metabolism; Glyoxylate and dicarboxylate metabolism; Butanoate metabolism; Pantothenate and CoA biosynthesis
